# External stimuli response > virus

Organism: Lotus japonicus
Source: MapMan bin assignment (MapMan store resource 543)

External stimuli response > virus > virus movement (7):
- lotjagi1g1v0095200
- lotjagi1g1v0603300
- lotjagi1g1v0704800
- lotjagi4g1v0455800
- lotjagi5g1v0160300
- lotjagi5g1v0209700
- lotjagi6g1v0055900

External stimuli response > virus > tobamovirus multiplication (10):
- lotjagi4g1v0015900
- lotjagi4g1v0035200
- lotjagi4g1v0190300
- lotjagi1g1v0094800
- lotjagi2g1v0416200
- lotjagi2g1v0007100
- lotjagi6g1v0295700
- lotjagi3g1v0147000
- lotjagi4g1v0017300
- lotjagi2g1v0410200

External stimuli response > virus > virus infection (3):
lotjagi5g1v0253700, lotjagi5g1v0017300, lotjagi1g1v0418700

Identifier: 26.11
Parent bin: External stimuli response
Child terms with annotated genes: External stimuli response > virus > virus movement (7); External stimuli response > virus > tobamovirus multiplication (10); External stimuli response > virus > virus infection (3)
